Pentose and glucuronate interconversions in unclassified Bacteroidales (metagenomic species pangenome msp_1474)
Subsystem of Gut microbiome atlas model msp_1474, a genome-scale metabolic model of unclassified Bacteroidales (metagenomic species pangenome msp_1474). It holds 9 reactions.
The model file names no subsystems; reactions are grouped by the subsystem or pathway that their identifiers have in BiGG, VMH, KEGG or MetaCyc, so a group may be only a fragment of its pathway.

1. D-xylose:NADP+ 1-oxidoreductase, EC 1.1.1.179
   NADP + Xylose <-> NADPH + H+ + D-Xylonolactone  (cytosol)

2. 2-Dehydro-3-deoxy-D-gluconate:NAD+ 5-oxidoreductase, EC 1.1.1.125, 1.1.1.127
   NADH + H+ + 2,5-Diketo-3-deoxy-D-gluconate -> NAD + 2-keto-3-deoxygluconate  (cytosol)

3. ATP:L-rhamnulose 1-phosphotransferase, EC 2.7.1.5
   ATP + L-Lyxulose <-> ADP + L-Xylulose 1-phosphate  (cytosol)

4. CTP:D-ribitol-5-phosphate cytidylyltransferase, EC 2.7.7.40
   CTP + Ribitol 5-phosphate <-> PPi + CDP-ribitol  (cytosol)

5. D-mannonate hydro-lyase, EC 4.2.1.8
   D-Mannonate -> H2O + 2-keto-3-deoxygluconate  (cytosol)

6. rxn05122, EC 3.2.1.67
   H2O + Digalacturonate -> 2 D-Galacturonate  (cytosol)

7. D-Galacturonate ketol-isomerase, EC 5.3.1.12
   D-Galacturonate <-> D-Tagaturonate  (cytosol)

8. beta-D-Glucuronoside glucuronosohydrolase, EC 3.2.1.31
   H2O + Glucuronide -> Alcohol + Glucuronate  (cytosol)

9. D-Glucuronate ketol-isomerase, EC 5.3.1.12
   Glucuronate <-> D-Fructuronate  (cytosol)